A KEGG organism pathway
Organism: Baekduia alba (Prokaryotes > Bacteria > Actinomycetota > Baekduia)
Genes are placed on KEGG's reference pathway by orthology. The organism may not use every step.

Reaction sequence 1 (genes listed for only part of it):
1) Sulfur-carrier protein => Adenylyl-[sulfur-carrier protein]. Reaction R07459. No gene is listed for this step.
2) Adenylyl-[sulfur-carrier protein] => Thiocarboxy-[sulfur-carrier protein]. Reaction R07461. No gene is listed for this step.
3) New starting compound: Glycine => Iminoglycine. Glycine + Oxygen <=> Iminoglycine + Hydrogen peroxide (R07463, EC 1.4.3.19). Catalysed by glycine oxidase: thiO (DSM104299_00304).
4) 1-Deoxy-D-xylulose 5-phosphate + Iminoglycine + Thiocarboxy-[sulfur-carrier protein] => 2-[(2R,5Z)-2-Carboxy-4-methylthiazol-5(2H)-ylidene]ethyl phosphate. 1-Deoxy-D-xylulose 5-phosphate + Iminoglycine + Thiocarboxy-[sulfur-carrier protein] <=> 2-[(2R,5Z)-2-Carboxy-4-methylthiazol-5(2H)-ylidene]ethyl phosphate + Sulfur-carrier protein + 2 H2O (R10247, EC 2.8.1.10). Catalysed by thiazole synthase: thiG (DSM104299_00306).
5) 2-[(2R,5Z)-2-Carboxy-4-methylthiazol-5(2H)-ylidene]ethyl phosphate => 2-(2-Carboxy-4-methylthiazol-5-yl)ethyl phosphate. Reaction R09977. No gene is listed for this step.
6) New starting compound: Aminoimidazole ribotide => 4-Amino-2-methyl-5-(phosphooxymethyl)pyrimidine. Aminoimidazole ribotide + S-Adenosyl-L-methionine <=> 4-Amino-2-methyl-5-(phosphooxymethyl)pyrimidine + 5'-Deoxyadenosine + L-Methionine + Formate + CO (R03472, EC 4.1.99.17). Catalysed by phosphomethylpyrimidine synthase: thiC (DSM104299_00489).
7) 4-Amino-2-methyl-5-(phosphooxymethyl)pyrimidine => 4-Amino-5-hydroxymethyl-2-methylpyrimidine diphosphate. ATP + 4-Amino-2-methyl-5-(phosphooxymethyl)pyrimidine <=> ADP + 4-Amino-5-hydroxymethyl-2-methylpyrimidine diphosphate (R04509, EC 2.7.4.7). Catalysed by hydroxymethylpyrimidine/phosphomethylpyrimidine kinase: DSM104299_02481.
8) 4-Amino-5-hydroxymethyl-2-methylpyrimidine diphosphate + 2-(2-Carboxy-4-methylthiazol-5-yl)ethyl phosphate => Thiamin monophosphate. 4-Amino-5-hydroxymethyl-2-methylpyrimidine diphosphate + 2-(2-Carboxy-4-methylthiazol-5-yl)ethyl phosphate <=> Thiamin monophosphate + Diphosphate + CO2 (R10712, EC 2.5.1.3). Catalysed by thiamine-phosphate pyrophosphorylase: thiE (DSM104299_00303).
9) Thiamin monophosphate => Thiamin diphosphate. ATP + Thiamin monophosphate <=> ADP + Thiamin diphosphate (R00617, EC 2.7.4.16). Catalysed by thiamine-monophosphate kinase: thiL (DSM104299_05794).

Reaction sequence 2 (genes listed for only part of it):
1) 5-(2-Hydroxyethyl)-4-methylthiazole => 4-Methyl-5-(2-phosphooxyethyl)thiazole. Reaction R04448. No gene is listed for this step.
2) New starting compound: 4-Amino-5-hydroxymethyl-2-methylpyrimidine => 4-Amino-2-methyl-5-(phosphooxymethyl)pyrimidine. ATP + 4-Amino-5-hydroxymethyl-2-methylpyrimidine <=> ADP + 4-Amino-2-methyl-5-(phosphooxymethyl)pyrimidine (R03471, EC 2.7.1.49). Catalysed by hydroxymethylpyrimidine/phosphomethylpyrimidine kinase: DSM104299_02481.
3) 4-Amino-2-methyl-5-(phosphooxymethyl)pyrimidine => 4-Amino-5-hydroxymethyl-2-methylpyrimidine diphosphate. Reaction R04509 (DSM104299_02481), as in step 7 of reaction sequence 1.
4) 4-Amino-5-hydroxymethyl-2-methylpyrimidine diphosphate + 4-Methyl-5-(2-phosphooxyethyl)thiazole => Thiamin monophosphate. 4-Amino-5-hydroxymethyl-2-methylpyrimidine diphosphate + 4-Methyl-5-(2-phosphooxyethyl)thiazole <=> Diphosphate + Thiamin monophosphate (R03223, EC 2.5.1.3). Catalysed by thiamine-phosphate pyrophosphorylase: thiE.

Further reactions:
* Thiamin monophosphate => Thiamine. Thiamin monophosphate + H2O <=> Thiamine + Orthophosphate (R02135, EC 3.1.3.1). Catalysed by alkaline phosphatase: DSM104299_01398.
* Thiamin diphosphate => Thiamin triphosphate. Thiamin diphosphate + ADP <=> Thiamin triphosphate + AMP (R11319, EC 2.7.4.3). Catalysed by adenylate kinase: adk (DSM104299_04852).
* D-Glyceraldehyde 3-phosphate + Pyruvate => 1-Deoxy-D-xylulose 5-phosphate. Pyruvate + D-Glyceraldehyde 3-phosphate <=> 1-Deoxy-D-xylulose 5-phosphate + CO2 (R05636, EC 2.2.1.7). Catalysed by 1-deoxy-D-xylulose-5-phosphate synthase: dxs_2 (DSM104299_03106).

The pathway described above: Thiamine metabolism - Baekduia alba
KEGG pathway bala00730
Class: Metabolism > Metabolism of cofactors and vitamins
